# Exopolysaccharide biosynthesis - Hyphococcus flavus
KEGG pathway hfl00543
Organism: Hyphococcus flavus (Prokaryotes > Bacteria > Alphaproteobacteria > Hyphococcus)
The steps and any description are KEGG's general ones. This genome's genes are matched to them by orthology.
Class: Metabolism > Glycan biosynthesis and metabolism

Genes
cysE (PUV54_09825): serine O-acetyltransferase [K00640; EC 2.3.1.30]
